Ubiquinone and other terpenoid-quinone biosynthesis - Dermabacter jinjuensis
KEGG pathway djj00130
Organism: Dermabacter jinjuensis (Prokaryotes > Bacteria > Actinomycetota > Dermabacter)
Projected from a reference pathway through KEGG orthologs, so not all of it need apply to this organism.
Class: Metabolism > Metabolism of cofactors and vitamins

Ubiquinone (UQ), also called coenzyme Q, and plastoquinone (PQ) are electron carriers in oxidative phosphorylation and photosynthesis, respectively. The quinoid nucleus of ubiquinone is derived from the shikimate pathway; 4-hydroxybenzoate is directly formed from chorismate in bacteria, while it can be formed from either chorismate or tyrosine in yeast. The following biosynthesis of terpenoid moiety involves reactions of prenylation, decarboxylation, and three hydroxylations alternating with three methylations. The order of these reactions are somewhat different between bacteria and yeast. Phylloquinone (vitamin K1), menaquinone (vitamin K2), and tocopherol (vitamin E) are fat-soluble vitamins. Phylloquinone is a compound present in all photosynthetic plants serving as a cofactor for photosystem I-mediated electron transport. Menaquinone is an obligatory component of the electron-transfer pathway in bacteria.

Menaquinone biosynthesis, chorismate (+ polyprenyl-PP) => menaquinol (module M00116, partly present)
Step 1: Chorismate <=> Isochorismate (R01717, EC 5.4.4.2). Catalysed by menaquinone-specific isochorismate synthase: COP05_08390.
Step 2: Isochorismate => 2-Succinyl-5-enolpyruvyl-6-hydroxy-3-cyclohexene-1-carboxylate. Isochorismate + 2-Oxoglutarate <=> 2-Succinyl-5-enolpyruvyl-6-hydroxy-3-cyclohexene-1-carboxylate + CO2 (R08165, EC 2.2.1.9). Catalysed by 2-succinyl-5-enolpyruvyl-6-hydroxy-3-cyclohexene-1-carboxylate synthase: menD (COP05_08400).
Step 3: 2-Succinyl-5-enolpyruvyl-6-hydroxy-3-cyclohexene-1-carboxylate => (1R,6R)-6-Hydroxy-2-succinylcyclohexa-2,4-diene-1-carboxylate. Reaction R08166. No gene is listed for this step.
Step 4: (1R,6R)-6-Hydroxy-2-succinylcyclohexa-2,4-diene-1-carboxylate => 2-Succinylbenzoate. 2-Succinylbenzoate + H2O <=> (1R,6R)-6-Hydroxy-2-succinylcyclohexa-2,4-diene-1-carboxylate (R04031, EC 4.2.1.113). Catalysed by o-succinylbenzoate synthase: COP05_08405.
Step 5: 2-Succinylbenzoate => 2-Succinylbenzoyl-CoA. ATP + 2-Succinylbenzoate + CoA <=> AMP + Diphosphate + 2-Succinylbenzoyl-CoA (R04030, EC 6.2.1.26). Catalysed by o-succinylbenzoate---CoA ligase: COP05_08420.
Step 6: 2-Succinylbenzoyl-CoA <=> 1,4-Dihydroxy-2-naphthoyl-CoA. 2-Succinylbenzoyl-CoA <=> 1,4-Dihydroxy-2-naphthoyl-CoA + H2O (R07263, EC 4.1.3.36). Catalysed by naphthoate synthase: COP05_08415.
Step 7: 1,4-Dihydroxy-2-naphthoyl-CoA => 1,4-Dihydroxy-2-naphthoate. Reaction R07262. No gene is listed for this step.
Step 8: 1,4-Dihydroxy-2-naphthoate + all-trans-Polyprenyl diphosphate => Demethylmenaquinol. all-trans-Polyprenyl diphosphate + 1,4-Dihydroxy-2-naphthoate <=> Demethylmenaquinol + Diphosphate + CO2 (R10757, EC 2.5.1.74). Catalysed by 1,4-dihydroxy-2-naphthoate polyprenyltransferase: COP05_08425.
Step 9: Demethylmenaquinol => Menaquinol. Demethylmenaquinol + S-Adenosyl-L-methionine <=> Menaquinol + S-Adenosyl-L-homocysteine (R09736, EC 2.1.1.163). Catalysed by demethylmenaquinone methyltransferase / 2-methoxy-6-polyprenyl-1,4-benzoquinol methylase: COP05_06350.

Further reactions
- 2-Methoxy-6-all-trans-polyprenyl-1,4-benzoquinol => 5-Methoxy-2-methyl-3-(all-trans-polyprenyl)benzene-1,4-diol. S-Adenosyl-L-methionine + 2-Methoxy-6-all-trans-polyprenyl-1,4-benzoquinol <=> S-Adenosyl-L-homocysteine + 5-Methoxy-2-methyl-3-(all-trans-polyprenyl)benzene-1,4-diol (R09737, EC 2.1.1.201). Catalysed by demethylmenaquinone methyltransferase / 2-methoxy-6-polyprenyl-1,4-benzoquinol methylase: COP05_06350.
- 2-Polyprenyl-6-methoxy-1,4-benzoquinone + S-Adenosyl-L-methionine <=> 2-Polyprenyl-3-methyl-6-methoxy-1,4-benzoquinone + S-Adenosyl-L-homocysteine (R08774). Catalysed by demethylmenaquinone methyltransferase / 2-methoxy-6-polyprenyl-1,4-benzoquinol methylase: COP05_06350.
